Lipoprotein biosynthesis (N-acyl transfer) in Dissulfurispira thermophila

Class: Protein modification. Proteins placed by automatic annotation (unreviewed entries).

Member: apolipoprotein N-acyltransferase (EC 2.3.1.269). Genes: lnt (JZK55_23910, A0A7G1H5E1)
  N-terminal S-1,2-diacyl-sn-glyceryl-L-cysteinyl-[lipoprotein] + a glycerophospholipid = N-acyl-S-1,2-diacyl-sn-glyceryl-L-cysteinyl-[lipoprotein] + a 2-acyl-sn-glycero-3-phospholipid + H(+) [RHEA:48228]
